Organism: Neophocaena asiaeorientalis asiaeorientalis. Proteins placed by automatic annotation (unreviewed entries).

Member: cholesterol 7alpha-monooxygenase (EC 1.14.14.23). Genes: CYP7A1 (A0A341B6J2)
  cholesterol + reduced [NADPH--hemoprotein reductase] + O2 = 7alpha-hydroxycholesterol + oxidized [NADPH--hemoprotein reductase] + H2O + H(+) [RHEA:21812]

Pathway: bile acid biosynthesis (lipid metabolism) in Neophocaena asiaeorientalis asiaeorientalis.
